Organism: Pararhizobium polonicum. Proteins placed by automatic annotation (unreviewed entries).

Member: 3-hydroxyisobutyrate dehydrogenase (EC 1.1.1.31). Genes: ADU59_14160 (A0A1C7P148)
  3-hydroxy-2-methylpropanoate + NAD(+) = 2-methyl-3-oxopropanoate + NADH + H(+) [RHEA:17681]

Pathway: L-valine degradation (amino-acid degradation) in Pararhizobium polonicum.
